EMBL GEMs Corynebacterium maris DSM 45190: genome-scale metabolic model of Corynebacterium maris DSM 45190
Built automatically with CarveMe from the RefSeq genome (Machado et al. 2018, PMID 30192979).

The model has 1259 reactions, 921 metabolites and 650 genes. Metabolites by compartment: cytosol 650, extracellular space 143, periplasm 128.
The model file names no subsystems; reactions are grouped by the subsystem or pathway that their identifiers have in BiGG, VMH, KEGG or MetaCyc, so a group may be only a fragment of its pathway.

Subsystems (reactions, genes):
- Exchange and demand reactions: 142, 0
- Cofactor and Prosthetic Group Biosynthesis: 105, 92
- Transport, Inner Membrane: 95, 37
- Transport: 82, 70
- Alternate Carbon Metabolism: 78, 57
- Nucleotide Salvage Pathway: 72, 44
- Glycerophospholipid metabolism: 70, 9
- Cell Envelope Biosynthesis: 54, 32
- Inorganic Ion Transport and Metabolism: 39, 13
- Membrane Lipid Metabolism: 35, 10
- Transport, extracellular: 34, 23
- Transport, Outer Membrane Porin: 31, 0
- Arginine and proline metabolism: 23, 20
- Purine and Pyrimidine Biosynthesis: 22, 24
- Glycolysis / Gluconeogenesis: 21, 25
- Tyrosine, Tryptophan, and Phenylalanine Metabolism: 20, 19
- Valine, leucine, and isoleucine metabolism: 14, 13
- Methionine Metabolism: 14, 15
- Folate Metabolism: 13, 11
- Transport, Outer Membrane: 12, 0
- Threonine and Lysine Metabolism: 12, 11
- Aromatic Compounds Degradation, B Ketoadipate pathway: 11, 14
- Citric Acid Cycle: 11, 12
- Reactions with no subsystem: 11, 10
- Histidine metabolism: 10, 11
- Oxidative Phosphorylation: 10, 23
- Pyruvate metabolism: 9, 9
- Glycine and Serine Metabolism: 9, 12
- Pentose phosphate pathway: 9, 8
- Cysteine Metabolism: 8, 13
- Alanine and Aspartate Metabolism: 8, 9
- Redox Metabolism: 8, 11
- Anaplerotic Reactions: 8, 8
- Carbohydrates and related molecules: 7, 5
- 4 hydroxyphenylacetate catabolism: 6, 2
- Sulfur metabolism: 6, 4
- Lipids: 5, 4
- Murein Recycling: 4, 2
- Polyprenyl Metabolism: 4, 1
- Lipopolysaccharide Biosynthesis / Recycling: 4, 0
- Fatty Acid Degradation: 3, 6
- Vitamins and Cofactor Biosynthesis: 3, 3
- TCA cycle: 3, 3
- Glycerolipid metabolism: 3, 5
- Methylglyoxal Metabolism: 3, 5
- Starch and sucrose metabolism: 3, 3
- Valine, leucine and isoleucine degradation: 3, 4
- Fatty acid activation: 3, 4
- Galactose metabolism: 3, 1
- Glyoxylate Metabolism: 3, 2
- Nitrogen metabolism: 3, 2
- Murein Biosynthesis: 3, 6
- Amino Acid Metabolism: 3, 3
- Tyrosine metabolism: 2, 1
- Glycine, serine and threonine metabolism: 2, 2
- Other Amino Acid Metabolism: 2, 1
- Pyrimidine metabolism: 2, 2
- Secondary transporters: 2, 2
- Purine metabolism: 2, 1
- Folate biosynthesis: 2, 0
- Riboflavin metabolism: 2, 2
- Energy Metabolism: 2, 4
- Central Metabolism: 2, 7
- Glucan Metabolism: 2, 2
- Glutamate metabolism: 2, 3
- Glutathione metabolism: 2, 3
- Fructose and mannose metabolism: 2, 1
- Sugar Metabolism: 2, 2
- Biomass and maintenance functions: 2, 3
- Gluconeogenesis: 2, 1
- Respiration: 2, 1
- Cofactor Metabolism: 2, 2
- Xylan Metabolism: 2, 2
- Benzoate degradation: 1, 2
- Urea cycle and metabolism of amino groups: 1, 1
- Aminosugars metabolism: 1, 1
- Nucleotide Metabolism: 1, 1
- Thiamine metabolism: 1, 0
- Coenzymes and prosthetic groups: 1, 0
- IMP Biosynthesis: 1, 3
- Ubiquinone Biosynthesis: 1, 1
- Starch metabolism: 1, 1
- Urea cycle/amino group metabolism: 1, 0
- ARG transport: 1, 0
- Alternate Carbon and Nitrogen source, Amines and Polyamines Metabolism: 1, 1
- Cellulose Metabolism: 1, 0
- UTP/CTP de novo Synthesis: 1, 1
- Phenylacetyl-CoA pathway: 1, 4
- Phosphate and sulfur: 1, 0
- Membrane bioenergetics: 1, 1
- Membrane Metabolism: 1, 0
- Glyoxylate and dicarboxylate metabolism: 1, 3
- Glycogen Metabolism: 1, 1
- Calvin cycle/Pentose phosphate pathway: 1, 0
- Butanoate metabolism: 1, 1
- Glycine, serine, alanine, and threonine metabolism: 1, 1
- Channel-type facilitator: 1, 3
- Laminarine Metabolism: 1, 2
- Inositol phosphate metabolism: 1, 1
- 1 2 Propanediol Catabolism: 1, 0
- Nicotinate and nicotinamide metabolism: 1, 1
- NAD Metabolism: 1, 0
- Nitrite metabolism: 1, 1
- Phenylalanine metabolism: 1, 5
- CoA Biosynthesis: 1, 1
- Raffinose Metabolism: 1, 1
- Amino acids and related molecules: 1, 0
- Nucleotides: 1, 2
- Glycogen and sucrose metabolism: 1, 0
- Alanine, aspartate and glutamate metabolism: 1, 0
- Oxidoreduction of electron transfer metabolites: 1, 1
- SUCC transport: 1, 1
- Lipopolysaccharide biosynthesis: 1, 1
- Cofactor and Prosthetic Group Metabolism: 1, 5
- Tryptophan metabolism: 1, 1
- Aminosugar metabolism: 1, 2
- UREA CYCLE: 1, 7

Biomass reaction Biomass reaction: 0.000215957 10-Formyltetrahydrofolate + 0.497466 L-Alanine + 0.000215957 S-Adenosyl-L-methionine + 0.286451 L-Arginine + 0.233442 L-Asparagine + 0.233442 L-Aspartate + 52.4155 ATP + 0.00504062 Calcium + 0.00504062 Chloride + 0.000557809 Coenzyme A + 9.68419e-05 Co2+ + 0.129292 CTP + 0.000686609 Cu2+ + 0.0886878 L-Cysteine + 0.0253397 DATP + 0.0261638 DCTP + 0.0261638 DGTP + 0.0253397 DTTP + 0.000215957 Flavin adenine dinucleotide oxidized + 0.00650293 Fe2+ + 0.00756142 Fe3+ + 0.254849 L-Glutamine + 0.254849 L-Glutamate + 0.59329 Glycine + 0.208303 GTP + 47.0666 H2O + 0.0917461 L-Histidine + 0.281354 L-Isoleucine + 0.189029 Potassium + 0.436303 L-Leucine + 0.332324 L-Lysine + 0.148832 L-Methionine + 0.00840103 Magnesium + 0.000215957 5,10-Methylenetetrahydrofolate + 0.000669178 Mn2+ + 9.68419e-05 Menaquinol 8 + 0.00177318 Nicotinamide adenine dinucleotide + 0.000432883 Nicotinamide adenine dinucleotide phosphate + 0.179414 L-Phenylalanine + 0.214074 L-Proline + 0.000215957 Pyridoxal 5'-phosphate + 0.000215957 Riboflavin + 0.208977 L-Serine + 0.004201 Sulfate + 0.000215957 5,6,7,8-Tetrahydrofolate + 0.000215957 Thiamine diphosphate + 0.245675 L-Threonine + 0.0550478 L-Tryptophan + 0.133541 L-Tyrosine + 0.0968419 Undecaprenyl-diphospho-N-acetylmuramoyl-(N-acetylglucosamine)-L-ala-D-glu-meso-2,6-diaminopimeloyl-D-ala-D-ala + 0.139553 UTP + 0.409798 L-Valine + 0.000330231 Zinc => 52.2462 ADP + 52.2462 H+ + 52.242 Phosphate + 0.749462 Diphosphate